Folate transport and metabolism - Azospirillum thiophilum
KEGG pathway ati04981
Organism: Azospirillum thiophilum (Prokaryotes > Bacteria > Alphaproteobacteria > Azospirillum)
The steps and any description are KEGG's general ones. This genome's genes are matched to them by orthology.
Class: Organismal Systems > Digestive system

## Genes
- AL072_09125: 5-formyltetrahydrofolate cyclo-ligase [K01934; EC 6.3.3.2]
- AL072_04475: dihydrofolate reductase [K00287; EC 1.5.1.3]
- glyA (AL072_09315): serine hydroxymethyltransferase [K00600; EC 2.1.2.1]
- AL072_00255: methionine synthase [K00548; EC 2.1.1.13]
